Terpenoid backbone biosynthesis in Clostridiales Family XIII bacterium CIM:MAG 1057 (metagenomic species pangenome msp_0665)
Subsystem of Gut microbiome atlas model msp_0665, a genome-scale metabolic model of Clostridiales Family XIII bacterium CIM:MAG 1057 (metagenomic species pangenome msp_0665). It holds 15 reactions.
The model file names no subsystems; reactions are grouped by the subsystem or pathway that their identifiers have in BiGG, VMH, KEGG or MetaCyc, so a group may be only a fragment of its pathway.

- 2 NAD + CoA + Mevalonic acid <-> 2 NADH + 2 H+ + HMG-CoA in the cytosol. (R)-Mevalonate:NAD+ oxidoreductase (CoA-acetylating) (EC 1.1.1.88), no gene assigned.
- ATP + Mevalonic acid -> ADP + 5-phosphomevalonate in the cytosol. ATP:(R)-mevalonate 5-phosphotransferase (EC 2.7.1.36), no gene assigned.
- ATP + 5-phosphomevalonate <-> ADP + 5-diphosphomevalonate in the cytosol. ATP:(R)-5-phosphomevalonate phosphotransferase (EC 2.7.4.2), no gene assigned.
- ATP + 5-diphosphomevalonate -> ADP + Phosphate + CO2 + Isopentenyldiphosphate in the cytosol. ATP:(R)-5-diphosphomevalonate carboxy-lyase (dehydrating) (EC 4.1.1.33), no gene assigned.
- Isopentenyldiphosphate <-> DMAPP in the cytosol. Isopentenyl-diphosphate delta3-delta2-isomerase (EC 5.3.3.2), no gene assigned.
- Isopentenyldiphosphate + DMAPP -> PPi + Geranyldiphosphate in the cytosol. Dimethylallyl-diphosphate:isopentenyl-diphosphate (EC 2.5.1.1, 2.5.1.10, 2.5.1.29), no gene assigned.
- Isopentenyldiphosphate + Geranyldiphosphate -> PPi + Farnesyldiphosphate in the cytosol. Geranyl-diphosphate:isopentenyl-diphosphate geranyltrans-transferase (EC 2.5.1.1, 2.5.1.10, 2.5.1.29), no gene assigned.
- 7 Isopentenyldiphosphate + Farnesyldiphosphate -> 7 PPi + all trans Decaprenyl diphosphate in the cytosol. decaprenyl synthase (EC 2.5.1.91), no gene assigned.
- 7 Isopentenyldiphosphate + trans,trans,cis-Geranylgeranyl diphosphate -> 7 PPi + Bactoprenyl diphosphate in the cytosol. di-trans,poly-cis-Decaprenyl-diphosphate:isopentenyl-diphosphate (EC 2.5.1.31), no gene assigned.
- CTP + 2-C-methyl-D-erythritol4-phosphate <-> PPi + 4--cytidine5-diphospho-2-C-methyl-D-erythritol in the cytosol. CTP: 2-C-Methyl-D-erythritol 4-phosphate cytidylyltransferase (EC 2.7.7.60), no gene assigned.
- ATP + 4--cytidine5-diphospho-2-C-methyl-D-erythritol <-> ADP + 2-phospho-4--cytidine5-diphospho-2-C-methyl-D-erythritol in the cytosol. ATP: 4-(Cytidine 5'-diphospho)-2-C-methyl-D-erythritol (EC 2.7.1.148), no gene assigned.
- CMP + 2-C-methyl-D-erythritol2-4-cyclodiphosphate -> 2-phospho-4--cytidine5-diphospho-2-C-methyl-D-erythritol in the cytosol. 2-Phospho-4-(cytidine 5'-diphospho)-2-C-methyl-D-erythritol (EC 4.6.1.12), no gene assigned.
- 2-C-methyl-D-erythritol2-4-cyclodiphosphate + 2 Reducedferredoxin <-> H2O + 1-Hydroxy-2-methyl-2-butenyl 4-diphosphate + 2 Oxidizedferredoxin in the cytosol. (E)-4-hydroxy-3-methylbut-2-en-1-yl-diphosphate:oxidized ferredoxinoxidoreductase (hydrating) (EC 1.17.7.1), no gene assigned.
- NADPH + H+ + 1-Hydroxy-2-methyl-2-butenyl 4-diphosphate -> H2O + NADP + Isopentenyldiphosphate in the cytosol. isopentenyl-diphosphate:NAD(P)+ oxidoreductase (EC 1.17.1.2), no gene assigned.
- NADH + H+ + 1-Hydroxy-2-methyl-2-butenyl 4-diphosphate -> H2O + NAD + DMAPP in the cytosol. 1-hydroxy-2-methyl-2-(E)-butenyl 4-diphosphate reductase (dmpp) (EC 1.17.1.2), no gene assigned.